Glycolate biosynthesis in Afipia carboxidovorans OM5

Class: Organic acid metabolism. Proteins placed by automatic annotation (unreviewed entries).

Sub-pathway: glycolate from 2-phosphoglycolate
Step 1 of 1: phosphoglycolate phosphatase (EC 3.1.3.18). Genes: gph (OCA5_c15300, B6JE09)
  2-phosphoglycolate + H2O = glycolate + phosphate [RHEA:14369]
